L-histidine degradation into L-glutamate in Ktedonospora formicarum

Class: Amino-acid degradation. Proteins placed by automatic annotation (unreviewed entries).

Sub-pathway: N-formimidoyl-L-glutamate from L-histidine
Step 1 of 3: histidine ammonia-lyase (EC 4.3.1.3). Genes: hutH (KSX_24290, A0A8J3HYF7)
  L-histidine = trans-urocanate + NH4(+) [RHEA:21232]
Step 2 of 3: urocanate hydratase (EC 4.2.1.49). Genes: KSX_17200 (A0A8J3MP80)
  4-imidazolone-5-propanoate = trans-urocanate + H2O [RHEA:13101]
Step 3 of 3: imidazolonepropionase (EC 3.5.2.7). Genes: hutI (KSX_24310, A0A8J3I1C9)
  4-imidazolone-5-propanoate + H2O = N-formimidoyl-L-glutamate [RHEA:23660]
